Thymidylate biosynthesis in Pseudohalocynthiibacter aestuariivivens RR4-35

Genome GCF_011040495.1 (Alphaproteobacteria); 4 of 7 orthologous groups present.

- Dcd, dCTP deaminase (COG0717; EC 3.5.4.13): G5B38_RS03795 (WP_165192500.1, 366 aa)
- Dut, dUTP pyrophosphatase (dUTPase) (COG0756; EC 3.6.1.23): G5B38_RS13345 (WP_165195681.1, 153 aa)
- ThyA, Thymidylate synthase (COG0207; EC 2.1.1.45): G5B38_RS06190 (WP_165193312.1, 277 aa)
- Tmk, Thymidylate kinase (COG0125; EC 2.7.4.9): G5B38_RS04630 (WP_165192766.1, 208 aa)
Not found in this genome: NrdD (COG1328), Dut2 (COG4508), ThyX (COG1351)
